Target: Foxo4
Organism: Rattus norvegicus (translated from human by orthology)
Identifier: D4A433

Regulation collected from pathway and interaction resources:
Phosphorylation at Ser230 by Mapk8 [PhosphoSite]